Pathway: Citrate cycle (TCA cycle) - Macrococcoides bohemicum
KEGG pathway mboe00020
Organism: Macrococcoides bohemicum (Prokaryotes > Bacteria > Bacilli > Macrococcoides)
Projected from a reference pathway through KEGG orthologs, so not all of it need apply to this organism.
Class: Metabolism > Carbohydrate metabolism

The citrate cycle (TCA cycle, Krebs cycle) is an important aerobic pathway for the final steps of the oxidation of carbohydrates and fatty acids. The cycle starts with acetyl-CoA, the activated form of acetate, derived from glycolysis and pyruvate oxidation for carbohydrates and from beta oxidation of fatty acids. The two-carbon acetyl group in acetyl-CoA is transferred to the four-carbon compound of oxaloacetate to form the six-carbon compound of citrate. In a series of reactions two carbons in citrate are oxidized to CO2 and the reaction pathway supplies NADH for use in the oxidative phosphorylation and other metabolic processes. The pathway also supplies important precursor metabolites including 2-oxoglutarate. At the end of the cycle the remaining four-carbon part is transformed back to oxaloacetate. According to the genome sequence data, many organisms seem to lack genes for the full cycle, but contain genes for specific segments.

Citrate cycle (TCA cycle, Krebs cycle) (module M00009, complete in this genome)
1) Acetyl-CoA + Oxaloacetate <=> Citrate. Citrate + CoA <=> Acetyl-CoA + H2O + Oxaloacetate (R00351, EC 2.3.3.5). Catalysed by 2-methylcitrate synthase: HT586_08680.
2) Citrate <=> Isocitrate. Citrate <=> cis-Aconitate + H2O (R01325, EC 4.2.1.3). Catalysed by aconitate hydratase A / 2-methylisocitrate dehydratase: acnA (HT586_06390). Then: Isocitrate <=> cis-Aconitate + H2O (R01900, EC 4.2.1.3). Catalysed by aconitate hydratase A / 2-methylisocitrate dehydratase: acnA. Alternatively: Citrate <=> Isocitrate (R01324, EC 4.2.1.3). Catalysed by aconitate hydratase A / 2-methylisocitrate dehydratase: acnA.
3) Isocitrate => 2-Oxoglutarate. Isocitrate + NADP+ <=> Oxalosuccinate + NADPH + H+ (R01899, EC 1.1.1.42). Catalysed by isocitrate dehydrogenase: icd (HT586_08675). Then: Oxalosuccinate <=> 2-Oxoglutarate + CO2 (R00268, EC 1.1.1.42). Catalysed by isocitrate dehydrogenase: icd. Alternatively: Isocitrate + NADP+ <=> 2-Oxoglutarate + CO2 + NADPH + H+ (R00267, EC 1.1.1.42). Catalysed by isocitrate dehydrogenase: icd.
4) 2-Oxoglutarate + Enzyme N6-(lipoyl)lysine => [Dihydrolipoyllysine-residue succinyltransferase] S-succinyldihydrolipoyllysine. 2-Oxoglutarate + Thiamin diphosphate <=> 3-Carboxy-1-hydroxypropyl-ThPP + CO2 (R00621, EC 1.2.4.2). Catalysed by 2-oxoglutarate dehydrogenase E1 component: HT586_06760. Then: 3-Carboxy-1-hydroxypropyl-ThPP + Enzyme N6-(lipoyl)lysine <=> [Dihydrolipoyllysine-residue succinyltransferase] S-succinyldihydrolipoyllysine + Thiamin diphosphate (R03316, EC 1.2.4.2). Catalysed by 2-oxoglutarate dehydrogenase E1 component: HT586_06760. Alternatively: 2-Oxoglutarate + Enzyme N6-(lipoyl)lysine <=> [Dihydrolipoyllysine-residue succinyltransferase] S-succinyldihydrolipoyllysine + CO2 (R01700, EC 1.2.4.2). Catalysed by 2-oxoglutarate dehydrogenase E1 component: HT586_06760.
5) [Dihydrolipoyllysine-residue succinyltransferase] S-succinyldihydrolipoyllysine <=> Succinyl-CoA + Enzyme N6-(dihydrolipoyl)lysine. Succinyl-CoA + Enzyme N6-(dihydrolipoyl)lysine <=> CoA + [Dihydrolipoyllysine-residue succinyltransferase] S-succinyldihydrolipoyllysine (R02570, EC 2.3.1.61). Catalysed by 2-oxoglutarate dehydrogenase E2 component (dihydrolipoamide succinyltransferase): odhB (HT586_06755).
6) Enzyme N6-(dihydrolipoyl)lysine <=> Enzyme N6-(lipoyl)lysine. Enzyme N6-(dihydrolipoyl)lysine + NAD+ <=> Enzyme N6-(lipoyl)lysine + NADH + H+ (R07618, EC 1.8.1.4). Catalysed by dihydrolipoyl dehydrogenase: lpdA (HT586_02310), lpdA (HT586_04930).
- Alternative to steps 4-5: 2-Oxoglutarate <=> Succinyl-CoA. 2 Reduced ferredoxin + Succinyl-CoA + CO2 + 2 H+ <=> 2 Oxidized ferredoxin + 2-Oxoglutarate + CoA (R01197, EC 1.2.7.11, 1.2.7.3). Catalysed by 2-oxoglutarate/2-oxoacid ferredoxin oxidoreductase subunit alpha: HT586_06005; 2-oxoglutarate/2-oxoacid ferredoxin oxidoreductase subunit beta: HT586_06010.
7) Succinyl-CoA <=> Succinate. ATP + Succinate + CoA <=> ADP + Orthophosphate + Succinyl-CoA (R00405, EC 6.2.1.5). Catalysed by succinyl-CoA synthetase alpha subunit: sucD (HT586_05770); succinyl-CoA synthetase beta subunit: sucC (HT586_05765).
8) Succinate <=> Fumarate. Quinone + Succinate <=> Hydroquinone + Fumarate (R02164, EC 1.3.5.1). Catalysed by succinate dehydrogenase flavoprotein subunit: sdhA (HT586_08430); succinate dehydrogenase iron-sulfur subunit: sdhB (HT586_08425); succinate dehydrogenase cytochrome b subunit: HT586_08435.
9) Fumarate <=> (S)-Malate. (S)-Malate <=> Fumarate + H2O (R01082, EC 4.2.1.2). Catalysed by fumarate hydratase, class II: fumC (HT586_09695).
10) (S)-Malate => Oxaloacetate. (S)-Malate + NAD+ <=> Oxaloacetate + NADH + H+ (R00342, EC 1.1.1.37). Catalysed by malate dehydrogenase: mdh (HT586_08670). Alternatively: (S)-Malate + Quinone <=> Oxaloacetate + Hydroquinone (R00361, EC 1.1.5.4). Catalysed by malate dehydrogenase (quinone): mqo (HT586_02815), mqo (HT586_03080).

Pyruvate oxidation, pyruvate => acetyl-CoA (module M00307, complete in this genome)
1) Pyruvate + Thiamin diphosphate => 2-(alpha-Hydroxyethyl)thiamine diphosphate. Pyruvate + Thiamin diphosphate <=> 2-(alpha-Hydroxyethyl)thiamine diphosphate + CO2 (R00014, EC 1.2.4.1). Catalysed by pyruvate dehydrogenase E1 component subunit alpha: pdhA (HT586_04915); pyruvate dehydrogenase E1 component subunit beta: HT586_04920.
2) 2-(alpha-Hydroxyethyl)thiamine diphosphate + Enzyme N6-(lipoyl)lysine <=> [Dihydrolipoyllysine-residue acetyltransferase] S-acetyldihydrolipoyllysine + Thiamin diphosphate (R03270, EC 1.2.4.1). Catalysed by pyruvate dehydrogenase E1 component subunit alpha: pdhA; pyruvate dehydrogenase E1 component subunit beta: HT586_04920.
3) [Dihydrolipoyllysine-residue acetyltransferase] S-acetyldihydrolipoyllysine <=> Acetyl-CoA + Enzyme N6-(dihydrolipoyl)lysine. Acetyl-CoA + Enzyme N6-(dihydrolipoyl)lysine <=> CoA + [Dihydrolipoyllysine-residue acetyltransferase] S-acetyldihydrolipoyllysine (R02569, EC 2.3.1.12). Catalysed by pyruvate dehydrogenase E2 component (dihydrolipoyllysine-residue acetyltransferase): HT586_02325, HT586_04925.
- Alternative to steps 1-3: Pyruvate => Acetyl-CoA. Pyruvate + CoA + NAD+ <=> Acetyl-CoA + CO2 + NADH + H+ (R00209, EC 1.2.1.104). Catalysed by pyruvate dehydrogenase E1 component subunit alpha: pdhA; pyruvate dehydrogenase E1 component subunit beta: HT586_04920; dihydrolipoyl dehydrogenase: lpdA; pyruvate dehydrogenase E2 component (dihydrolipoyllysine-residue acetyltransferase): HT586_02325, HT586_04925. Alternatively: 2 Reduced ferredoxin + Acetyl-CoA + CO2 + 2 H+ <=> 2 Oxidized ferredoxin + Pyruvate + CoA (R01196, EC 1.2.7.11). Catalysed by 2-oxoglutarate/2-oxoacid ferredoxin oxidoreductase subunit alpha: HT586_06005; 2-oxoglutarate/2-oxoacid ferredoxin oxidoreductase subunit beta: HT586_06010.
4) Enzyme N6-(dihydrolipoyl)lysine <=> Enzyme N6-(lipoyl)lysine. Reaction R07618 (lpdA), as in step 6 of module M00009.

Further reactions
- Oxaloacetate => Phosphoenolpyruvate. ATP + Oxaloacetate <=> ADP + Phosphoenolpyruvate + CO2 (R00341, EC 4.1.1.49). Catalysed by phosphoenolpyruvate carboxykinase (ATP): pckA (HT586_09400).
- Pyruvate => Oxaloacetate. ATP + Pyruvate + HCO3- <=> ADP + Orthophosphate + Oxaloacetate (R00344, EC 6.4.1.1). Catalysed by pyruvate carboxylase: HT586_05015.

Modules complete in this genome
- Citrate cycle, first carbon oxidation, oxaloacetate => 2-oxoglutarate (M00010)
- Citrate cycle, second carbon oxidation, 2-oxoglutarate => oxaloacetate (M00011)
- Gluconeogenesis, oxaloacetate => fructose-6P (M00003)
- Citrate cycle (TCA cycle, Krebs cycle) (M00009)
- Pyruvate oxidation, pyruvate => acetyl-CoA (M00307)
